GNPTAB: predicted functional interactions
Reactome functional interaction network. Organism: Homo sapiens.

GNPTAB has a predicted functional interaction (classifier score) with GNPTG (0.91).